# Pentose and glucuronate interconversions - Flammeovirga kamogawensis
KEGG pathway fka00040
Organism: Flammeovirga kamogawensis (Prokaryotes > Bacteria > Bacteroidota > Flammeovirga)
Derived from the reference map by orthology, which does not show that the pathway is active here.
Class: Metabolism > Carbohydrate metabolism

Reactions
- UDP-glucose <=> UDP-glucuronate. UDP-glucose + H2O + 2 NAD+ <=> UDP-glucuronate + 2 NADH + 2 H+ (R00286, EC 1.1.1.22). Catalysed by UDPglucose 6-dehydrogenase: KM029_11535.
- D-Glucuronate <=> L-Gulonate. L-Gulonate + NADP+ <=> D-Glucuronate + NADPH + H+ (R01481, EC 1.1.1.2). Catalysed by alcohol dehydrogenase (NADP+): KM029_07435.
- 5-Dehydro-4-deoxy-D-glucuronate <=> (4S)-4,6-Dihydroxy-2,5-dioxohexanoate (R04383, EC 5.3.1.17). Catalysed by 4-deoxy-L-threo-5-hexosulose-uronate ketol-isomerase: kduI (KM029_26375).
- 4-Deoxy-L-threo-hex-4-enopyranuronate <=> 5-Dehydro-4-deoxy-D-glucuronate (R13196, EC 4.2.99.25). Catalysed by unsaturated pyranuronate lyase: KM029_25605.
- 2-Dehydro-3-deoxy-D-gluconate <=> (4S)-4,6-Dihydroxy-2,5-dioxohexanoate. 2-Dehydro-3-deoxy-D-gluconate + NAD+ <=> (4S)-4,6-Dihydroxy-2,5-dioxohexanoate + NADH + H+ (R01542, EC 1.1.1.127). Catalysed by 2-dehydro-3-deoxy-D-gluconate 5-dehydrogenase: KM029_21055.
- D-Ribulose 5-phosphate <=> D-Xylulose 5-phosphate (R01529, EC 5.1.3.1). Catalysed by ribulose-phosphate 3-epimerase: KM029_04035.
